Pyruvate fermentation to lactate in Bifidobacterium avesanii

Class: Fermentation. Proteins placed by automatic annotation (unreviewed entries).

Sub-pathway: (S)-lactate from pyruvate
Step 1 of 1: L-lactate dehydrogenase (EC 1.1.1.27). Genes: ldh (GFD22_04885, A0A7K3TI00), ldh (GFD22_07630, A0A7K3TJE7)
  (S)-lactate + NAD(+) = pyruvate + NADH + H(+) [RHEA:23444]
